# Caprolactam degradation - Mycobacterium marinum M
KEGG pathway mmi00930
Organism: Mycobacterium marinum M (Prokaryotes > Bacteria > Actinomycetota > Mycobacterium)
The steps and any description are KEGG's general ones. This genome's genes are matched to them by orthology.
Class: Metabolism > Xenobiotics biodegradation and metabolism

## Reactions
Cyclohexanone => epsilon-Caprolactone. Cyclohexanone + Oxygen + NADPH + H+ <=> epsilon-Caprolactone + NADP+ + H2O (R02231, EC 1.14.13.22). Catalysed by cyclohexanone monooxygenase: MMAR_0309, MMAR_0403.
Adipyl-CoA => 5-Carboxy-2-pentenoyl-CoA. Adipyl-CoA + FAD <=> 5-Carboxy-2-pentenoyl-CoA + FADH2 (R06943, EC 1.3.99.-). Catalysed by acyl-CoA dehydrogenase: fadE (MMAR_4034).
5-Carboxy-2-pentenoyl-CoA => (3S)-3-Hydroxyadipyl-CoA. 5-Carboxy-2-pentenoyl-CoA + H2O <=> (3S)-3-Hydroxyadipyl-CoA (R06942, EC 4.2.1.17). Catalysed by enoyl-CoA hydratase: echA17 (MMAR_1662), echA12 (MMAR_2278), echA8 (MMAR_4396); 3-hydroxyacyl-CoA dehydrogenase / enoyl-CoA hydratase / 3-hydroxybutyryl-CoA epimerase: fadB (MMAR_4676).
(3S)-3-Hydroxyadipyl-CoA => 3-Oxoadipyl-CoA. (3S)-3-Hydroxyadipyl-CoA + NAD+ <=> 3-Oxoadipyl-CoA + NADH + H+ (R06941, EC 1.1.1.35). Catalysed by 3-hydroxyacyl-CoA dehydrogenase / enoyl-CoA hydratase / 3-hydroxybutyryl-CoA epimerase: fadB.
Cyclohexane => Cyclohexanol. Cyclohexane + Oxygen + NADH + H+ <=> Cyclohexanol + NAD+ + H2O (R06945, EC 1.14.15.3). Catalysed by alkane 1-monooxygenase: alkB (MMAR_1291), alkB_1 (MMAR_3516).
